Pathway: Protein export - Granulicella mallensis
KEGG pathway gma03060
Organism: Granulicella mallensis (Prokaryotes > Bacteria > Acidobacteriota > Granulicella)
Derived from the reference map by orthology, which does not show that the pathway is active here.
Class: Genetic Information Processing > Folding, sorting and degradation

[Genes]
- AciX8_0593: preprotein translocase, SecY subunit [K03076]
- AciX8_0766: preprotein translocase, SecE subunit [K03073]
- AciX8_2392: preprotein translocase, SecG subunit [K03075]
- AciX8_4405: protein-export membrane protein SecD [K03072]
- AciX8_4404: protein-export membrane protein SecF [K03074]
- AciX8_4406: preprotein translocase, YajC subunit [K03210]
- AciX8_2930: Membrane protein oxaA [K03217]
- AciX8_4889: Membrane protein oxaA [K03217]
- AciX8_3653: Protein translocase subunit secA [K03070; EC 7.4.2.8]
- AciX8_3038: signal recognition particle protein [K03106; EC 3.6.5.4]
- ffs (AciX8_R0018): SRP RNA; RNA component of signal recognition particle [K01983]
- AciX8_1202: signal recognition particle-docking protein FtsY [K03110]
- AciX8_0997: twin-arginine translocation protein, TatA/E family subunit [K03116]
- AciX8_2029: sec-independent translocation protein mttA/Hcf106 [K03117]
- AciX8_2028: Sec-independent protein translocase, TatC subunit [K03118]
- AciX8_0315: signal peptidase I [K03100; EC 3.4.21.89]
- AciX8_0316: signal peptidase I [K03100; EC 3.4.21.89]
- AciX8_0317: signal peptidase I [K03100; EC 3.4.21.89]
- AciX8_1542: signal peptidase I [K03100; EC 3.4.21.89]
- AciX8_2409: lipoprotein signal peptidase [K03101; EC 3.4.23.36]
- AciX8_1484: Peptidase S24/S26A/S26B, conserved region [K13280; EC 3.4.21.89]
